Pathway: Thiamine metabolism - Dokdonia donghaensis
KEGG pathway ddo00730
Organism: Dokdonia donghaensis (Prokaryotes > Bacteria > Bacteroidota > Dokdonia)
Projected from a reference pathway through KEGG orthologs, so not all of it need apply to this organism.
Class: Metabolism > Metabolism of cofactors and vitamins

## Reactions
- 4-Amino-5-hydroxymethyl-2-methylpyrimidine diphosphate + 2-(2-Carboxy-4-methylthiazol-5-yl)ethyl phosphate => Thiamin monophosphate. 4-Amino-5-hydroxymethyl-2-methylpyrimidine diphosphate + 2-(2-Carboxy-4-methylthiazol-5-yl)ethyl phosphate <=> Thiamin monophosphate + Diphosphate + CO2 (R10712, EC 2.5.1.3). Catalysed by thiamine-phosphate pyrophosphorylase: I597_0375.
- Thiamin monophosphate => Thiamin diphosphate. ATP + Thiamin monophosphate <=> ADP + Thiamin diphosphate (R00617, EC 2.7.4.16). Catalysed by thiamine-monophosphate kinase: thiL (I597_0994).
- Thiamin monophosphate => Thiamine. Thiamin monophosphate + H2O <=> Thiamine + Orthophosphate (R02135, EC 3.1.3.1, 3.1.3.100). Catalysed by alkaline phosphatase: phoB_1 (I597_1203); ribosome biogenesis GTPase / thiamine phosphate phosphatase: rsgA (I597_2827).
- 4-Amino-5-hydroxymethyl-2-methylpyrimidine diphosphate + 4-Methyl-5-(2-phosphooxyethyl)thiazole => Thiamin monophosphate. 4-Amino-5-hydroxymethyl-2-methylpyrimidine diphosphate + 4-Methyl-5-(2-phosphooxyethyl)thiazole <=> Diphosphate + Thiamin monophosphate (R03223, EC 2.5.1.3). Catalysed by thiamine-phosphate pyrophosphorylase: I597_0375.
- Thiamin diphosphate => Thiamin monophosphate. Thiamin diphosphate + H2O <=> Thiamin monophosphate + Orthophosphate (R00615, EC 3.6.1.-). Catalysed by ribosome biogenesis GTPase / thiamine phosphate phosphatase: rsgA.
- Thiamin diphosphate => Thiamin triphosphate. Thiamin diphosphate + ADP <=> Thiamin triphosphate + AMP (R11319, EC 2.7.4.3). Catalysed by adenylate kinase: adk (I597_1220).
- D-Glyceraldehyde 3-phosphate + Pyruvate => 1-Deoxy-D-xylulose 5-phosphate. Pyruvate + D-Glyceraldehyde 3-phosphate <=> 1-Deoxy-D-xylulose 5-phosphate + CO2 (R05636, EC 2.2.1.7). Catalysed by 1-deoxy-D-xylulose-5-phosphate synthase: dxs_1 (I597_1014).
- [Enzyme]-cysteine + L-Cysteine => [Enzyme]-S-sulfanylcysteine. [Enzyme]-cysteine + L-Cysteine <=> [Enzyme]-S-sulfanylcysteine + L-Alanine (R07460, EC 2.8.1.7). Catalysed by cysteine desulfurase: iscS (I597_1622).
